Molybdopterin biosynthesis in Streptomyces griseoviridis

Class: Cofactor biosynthesis. Proteins placed by automatic annotation (unreviewed entries).

Member: molybdopterin molybdotransferase (EC 2.10.1.1). Genes: DDJ31_20360 (A0A3S9ZE45)
  adenylyl-molybdopterin + molybdate = Mo-molybdopterin + AMP + H(+) [RHEA:35047]
Member: cyclic pyranopterin monophosphate synthase (EC 4.6.1.17). Genes: moaC (DDJ31_16710, A0A3S9ZG48)
  (8S)-3',8-cyclo-7,8-dihydroguanosine 5'-triphosphate = cyclic pyranopterin phosphate + diphosphate [RHEA:49580]
Other members. Genes: DDJ31_16705 (A0A3Q9KXM3)
